Riboflavin/FAD biosynthesis in Leptospira interrogans serovar Lai 56601

Genome GCF_000092565.1 (Spirochaetota); 8 of 12 orthologous groups present.

- ribA, GTP cyclohydrolase II (COG0807; EC 3.5.4.25): LA_RS04790 (WP_000615785.1, 401 aa)
  GTP + 4 H2O = 2,5-diamino-6-hydroxy-4-(5-phosphoribosylamino)-pyrimidine + formate + 2 phosphate + 3 H(+)
- RibD1, Diaminohydroxyphosphoribosylaminopyrimidine deaminase (COG0117; EC 3.5.4.26): LA_RS04780 (WP_000202680.1, 466 aa)
  2,5-diamino-6-hydroxy-4-(5-phosphoribosylamino)-pyrimidine + H2O + H(+) = 5-amino-6-(5-phospho-D-ribosylamino)uracil + NH4(+)
- RibD2, 5-amino-6-(5-phosphoribosylamino)uracil reductase (COG1985; EC 1.1.1.193): LA_RS04780 (WP_000202680.1, 466 aa), LA_RS16300 (WP_001087013.1, 222 aa)
  5-amino-6-(5-phospho-D-ribitylamino)uracil + NADP(+) = 5-amino-6-(5-phospho-D-ribosylamino)uracil + NADPH + H(+)
- RibB, 3,4-dihydroxy-2-butanone 4-phosphate synthase (COG0108; EC 4.1.99.12): LA_RS04790 (WP_000615785.1, 401 aa)
  D-ribulose 5-phosphate = (2S)-2-hydroxy-3-oxobutyl phosphate + formate + H(+)
- RibE, 6,7-dimethyl-8-ribityllumazine synthase (COG0054; EC 2.5.1.78): LA_RS02015 (WP_000613915.1, 151 aa)
  (2S)-2-hydroxy-3-oxobutyl phosphate + 5-amino-6-(D-ribitylamino)uracil = 6,7-dimethyl-8-(1-D-ribityl)lumazine + phosphate + 2 H2O + H(+)
- RibC, Riboflavin synthase (COG0307; EC 2.5.1.9): LA_RS04785 (WP_000494006.1, 200 aa)
  2 6,7-dimethyl-8-(1-D-ribityl)lumazine + H(+) = 5-amino-6-(D-ribitylamino)uracil + riboflavin
- RibF1, FAD synthase (COG0196; EC 2.7.7.2): LA_RS14070 (WP_000627564.1, 318 aa)
  FMN + ATP + H(+) = FAD + diphosphate
- RibL, FAD synthase (COG0615; EC 2.7.7.2): LA_RS06490 (WP_002163445.1, 509 aa)
  FMN + ATP + H(+) = FAD + diphosphate
Not found in this genome: gch3 (COG2429), ArfB (COG1402), RibCA (COG1731), RifK (COG1339)
